Mitophagy - animal - Branchiostoma belcheri (Belcher's lancelet)
KEGG pathway bbel04137
Organism: Branchiostoma belcheri (Belcher's lancelet) (Eukaryotes > Animals > other Chordates > Cephalochordates)
Genes are placed on KEGG's reference pathway by orthology. The organism may not use every step.
Class: Cellular Processes > Transport and catabolism

[Interactions and regulation (reference wiring, genes placed by orthology)]
  109473736 [AMFR] activates the complex of 109470688 [RP-L40e] group (109470688 [RP-L40e], 109474942 [RP-S27Ae], 109463599 [UBB_C], 109464746 [UBB_C], 109470766 [UBB_C]) + 109476742 [MFN1] group (109476742 [MFN1], 109472718 [MFN2], 109481580 [RHOT1], 109466286 [FKBP8], 109482796 [TOM70]) by ubiquitination.
  109482673 [SMURF] activates the complex of 109470688 [RP-L40e] group + 109476742 [MFN1] group by ubiquitination.
  109462308 [TRAF2] group (109462308 [TRAF2], 109466073 [TRAF2], 109466074 [TRAF2], 109466095 [TRAF2], 109466096 [TRAF2], 109466097 [TRAF2], 109466099 [TRAF2], 109471306 [TRAF2]) activates the complex of 109470688 [RP-L40e] group + 109476742 [MFN1] group by ubiquitination.
  109468132 [MARCH5]/109482917 [MARCH5] activates the complex of 109470688 [RP-L40e] group + 109476742 [MFN1] group by ubiquitination.
  109486800 [AMBRA1] activates 109484221 [PINK1] and 109477297 [HUWE1].
  109484221 [PINK1] activates 109484298 [BCL2L1] by phosphorylation.
  109484298 [BCL2L1] inhibits 109465836 [PGAM5].
  109465836 [PGAM5] inhibits 109485780 [FUNDC1] by dephosphorylation.
  109485780 [FUNDC1] binds 109472711 [GABARAP] group (109472711 [GABARAP], 109473943 [GABARAP], 109473785 [MAP1LC], 109483719 [MAP1LC]).
  109477297 [HUWE1] activates the complex of 109470688 [RP-L40e] group + 109476742 [MFN1] group by ubiquitination.
  The complex of 109484221 [PINK1] + 109470205 [TOM40] + 109482796 [TOM70] + 109482533 [TOM20] activates 109474280 [SIAH1], 109482372 [ARIH1] and 109462221 [BECN].
  The complex of 109484221 [PINK1] + 109470205 [TOM40] + 109482796 [TOM70] + 109482533 [TOM20] activates 109469260 [PARK2]/109482343 [PARK2] by phosphorylation.
  109482372 [ARIH1] activates the complex of 109470688 [RP-L40e] group + 109476742 [MFN1] group by ubiquitination.
  109474280 [SIAH1] activates the complex of 109470688 [RP-L40e] group + 109476742 [MFN1] group by ubiquitination.
  109469260 [PARK2]/109482343 [PARK2] activates the complex of 109470688 [RP-L40e] group + 109476742 [MFN1] group by ubiquitination.
  109469260 [PARK2]/109482343 [PARK2] inhibits 109472718 [MFN2].
  109472718 [MFN2] binds 109480138 [OPA1].
  109464211 [MUL1]/109466755 [MUL1] activates the complex of 109470688 [RP-L40e] group + 109476742 [MFN1] group by ubiquitination.
  109463591 [TBK1]/109477818 [TBK1] activates 109487701 [SQSTM1] by phosphorylation.
  109487701 [SQSTM1] binds 109472711 [GABARAP] group.
  109465022 [USP8] activates 109469260 [PARK2]/109482343 [PARK2].
  109486520 [USP15] inhibits 109476742 [MFN1] group.
  109476742 [MFN1] group binds 109479124 [TAX1BP1]/109483943 [TAX1BP1], 109487701 [SQSTM1] and 109461897 [NBR1].
  109479124 [TAX1BP1]/109483943 [TAX1BP1] binds 109472711 [GABARAP] group.
  109461897 [NBR1] binds 109472711 [GABARAP] group.
  109479383 [CSNK2A]/109467619 [CSNK2B] inhibits 109485780 [FUNDC1] by phosphorylation.
  109465812 [ULK1] activates 109485780 [FUNDC1] and 109478491 [BNIP3] by phosphorylation.
  109478491 [BNIP3] binds 109472711 [GABARAP] group.
  109471572 [EIF2AK3] activates 109480978 [EIF2S1] by phosphorylation.
  109480978 [EIF2S1] activates 109484052 [ATF4].
  109484052 [ATF4] induces expression of 109469260 [PARK2]/109482343 [PARK2].
  109481866 [KRAS] group (109481866 [KRAS], 109484196 [KRAS], 109478112 [MRAS], 109476597 [RRAS2]) indirectly activates 109471081 [HIF1A]/109482760 [HIF1A].
  109471081 [HIF1A]/109482760 [HIF1A] induces expression of 109478491 [BNIP3].
  109481359 [JNK] activates 109475262 [JUN] by phosphorylation.
  109466286 [FKBP8] binds 109472711 [GABARAP] group.
  109464211 [MUL1]/109466755 [MUL1] binds 109472711 [GABARAP] group.
  109481647 [SAM50] binds 109472711 [GABARAP] group.
  109479876 [PHB2] binds 109472711 [GABARAP] group.
  109481116 [FOXO3] activates 109487389 [CITED2].
  109463302 [RABGEF1] activates 109465402 [RAB5B].
  The complex of 109477439 [MON1] + 109486792 [CCZ1] activates 109487884 [RAB7A].
  109469260 [PARK2]/109482343 [PARK2] indirectly activates 109477406 [TFE3].
  109487082 [FIS1] activates 109467414 [TBC1D15]/109468982 [TBC1D15].
  109467414 [TBC1D15]/109468982 [TBC1D15] activates 109487884 [RAB7A].

[Genes]
  109470688: ubiquitin-60S ribosomal protein L40 [K02927]
  109474942: ubiquitin-40S ribosomal protein S27a [K02977]
  109479383: casein kinase II subunit alpha isoform X1 [K03097; EC 2.7.11.1]
  109467619: casein kinase II subunit beta [K03115]
  109462308: TNF receptor-associated factor 2-like [K03173; EC 2.3.2.27]
  109466073: TNF receptor-associated factor 2-like [K03173; EC 2.3.2.27]
  109466074: TNF receptor-associated factor 2-like [K03173; EC 2.3.2.27]
  109466095: TNF receptor-associated factor 2-like isoform X1 [K03173; EC 2.3.2.27]
  109466096: TNF receptor-associated factor 2-like [K03173; EC 2.3.2.27]
  109466097: TNF receptor-associated factor 2-like isoform X1 [K03173; EC 2.3.2.27]
  109466099: TNF receptor-associated factor 2-like [K03173; EC 2.3.2.27]
  109471306: TNF receptor-associated factor 2-like [K03173; EC 2.3.2.27]
  109480978: eukaryotic translation initiation factor 2 subunit 1-like [K03237]
  109484052: cyclic AMP-dependent transcription factor ATF-5-like [K04374]
  109481359: LOW QUALITY PROTEIN: stress-activated protein kinase JNK-like [K04440; EC 2.7.11.24]
  109475262: transcription factor AP-1-like [K04448]
  109474280: E3 ubiquitin-protein ligase Siah1-like [K04506; EC 2.3.2.27]
  109469260: E3 ubiquitin-protein ligase parkin-like [K04556; EC 2.3.2.31]
  109482343: E3 ubiquitin-protein ligase parkin-like [K04556; EC 2.3.2.31]
  109484298: anti-apoptotic protein NR13-like isoform X1 [K04570]
  109482673: E3 ubiquitin-protein ligase SMURF2-like isoform X1 [K04678; EC 2.3.2.26]
  109463591: serine\/threonine-protein kinase TBK1-like [K05410; EC 2.7.11.10]
  109477818: serine\/threonine-protein kinase TBK1-like [K05410; EC 2.7.11.10]
  109484221: serine\/threonine-protein kinase PINK1, mitochondrial-like [K05688; EC 2.7.11.1]
  109472718: mitofusin-2-like [K06030; EC 3.6.5.-]
  109481647: outer membrane protein insertion porin family [K07277]
  109481866: GTPase HRas-like isoform X1 [K07827]
  109484196: GTPase HRas [K07827]
  109476597: Ras-related protein R-Ras2 [K07830]
  109478112: Ras-related protein M-Ras [K07831]
  109481580: mitochondrial Rho GTPase 1 [K07870; EC 3.6.5.-]
  109465402: ras-related protein Rab-5A-like isoform X1 [K07888]
  109487884: ras-related protein Rab-7a [K07897; EC 3.6.5.2]
  109471081: circadian locomoter output cycles protein kaput-like isoform X1 [K08268]
  109482760: hypoxia-inducible factor 1-alpha-like isoform X1 [K08268]
  109462221: beclin-1-like [K08334]
  109472711: gamma-aminobutyric acid receptor-associated protein [K08341]
  109473943: gamma-aminobutyric acid receptor-associated protein-like 2 [K08341]
  109463599: polyubiquitin-B [K08770]
  109464746: uncharacterized protein LOC109464746 [K08770]
  109470766: LOW QUALITY PROTEIN: polyubiquitin-C-like [K08770]
  109471572: eukaryotic translation initiation factor 2-alpha kinase 3-like [K08860; EC 2.7.11.1]
  109477406: microphthalmia-associated transcription factor-like isoform X1 [K09105]
  109481116: forkhead box protein O4-like [K09408]
  109466286: FK506-binding protein 8 [K09574; EC 5.2.1.8]
  109473785: microtubule-associated proteins 1A/1B light chain 3A-like [K10435]
  109483719: microtubule-associated proteins 1A/1B light chain 3C-like [K10435]
  109477297: E3 ubiquitin-protein ligase HUWE1-like isoform X1 [K10592; EC 2.3.2.26]
  109473736: LOW QUALITY PROTEIN: E3 ubiquitin-protein ligase AMFR-like [K10636; EC 2.3.2.36]
  109468132: E3 ubiquitin-protein ligase MARCH5-like [K10660; EC 2.3.2.27]
  109482917: E3 ubiquitin-protein ligase MARCH5-like [K10660; EC 2.3.2.27]
  109470205: mitochondrial import receptor subunit TOM40 [K11518]
  109465022: ubiquitin carboxyl-terminal hydrolase 8-like [K11839; EC 3.4.19.12]
  109482372: E3 ubiquitin-protein ligase arih1-like isoform X1 [K11968; EC 2.3.2.31]
  109467066: transitional endoplasmic reticulum ATPase-like isoform X1 [K13525]
  109476826: transitional endoplasmic reticulum ATPase [K13525]
  109487701: sequestosome-1-like isoform X1 [K14381]
  109478491: BCL2/adenovirus E1B 19 kDa protein-interacting protein 3-like isoform X1 [K15464]
  109465836: serine/threonine-protein phosphatase PGAM5 [K15637; EC 3.1.3.16]
  109464211: mitochondrial ubiquitin ligase activator of nfkb 1-A-like [K15688; EC 2.3.2.27]
  109466755: mitochondrial ubiquitin ligase activator of nfkb 1-A-like [K15688; EC 2.3.2.27]
  109480138: optic atrophy protein 1 [K17079; EC 3.6.5.5]
  109479876: prohibitin 2 [K17081]
  109482796: mitochondrial import receptor subunit TOM70 [K17768]
  109482533: mitochondrial import receptor subunit TOM20 [K17770]
  109461492: autophagy-related protein 9A-like isoform X1 [K17907]
  109487082: mitochondrial fission 1 protein [K17969]
  109486800: LOW QUALITY PROTEIN: uncharacterized protein LOC109486800 [K17985]
  109485780: FUN14 domain-containing protein 1-like [K17986]
  109461897: next to BRCA1 gene 1 protein-like [K17987]
  109463302: rab5 GDP/GTP exchange factor-like [K20131]
  109467414: TBC1 domain family member 15-like isoform X1 [K20168]
  109468982: TBC1 domain family member 17-like [K20168]
  109477439: vacuolar fusion protein MON1 homolog A-like isoform X1 [K20195]
  109486520: ubiquitin carboxyl-terminal hydrolase 15-like isoform X1 [K21343; EC 3.4.19.12]
  109479124: calcium-binding and coiled-coil domain-containing protein 1-like [K21347]
  109483943: tax1-binding protein 1-like [K21347]
  109476742: mitofusin 1 [K21356; EC 3.6.5.-]
  109465812: serine\/threonine-protein kinase unc-51-like [K21357; EC 2.7.11.1]
  109487389: Cbp/p300-interacting transactivator 2 [K21361]
  109486792: vacuolar fusion protein CCZ1 homolog [K27045]
